Target: LOC120103158
Organism: Rattus norvegicus (translated from human by orthology)
Evidence: text mining, prediction, high-throughput screens or automatic expansion of pathway diagrams; not curated as such by hand
Identifier: A0A8I6AN84

Text-mined or predicted regulation:
- Irf9 induces transcription of LOC120103158 [ExTRI; PMID 15145216, 20403236, 22252317, 22626811, 8864350, 9186002]
- A6HJ62 induces transcription of LOC120103158 [ExTRI; PMID 7796811, 8683106, 9831114]
- Spi1 induces transcription of LOC120103158 [ExTRI; PMID 11244574, 17108032, 20585034]
- A0A0G2JXN7 represses transcription of LOC120103158 [ExTRI, GEREDB; PMID 11533227, 14581002]
- A6HI87 induces transcription of LOC120103158 [ExTRI; PMID 17114181, 8660964]
- Prdm1 induces transcription of LOC120103158 [ExTRI; PMID 1851123, 19828629]
- Ssrp1 (FACT complex subunit SSRP1) induces transcription of LOC120103158 [ExTRI; PMID 14978477, 1542667]
- Tp53 (Cellular tumor antigen p53) induces transcription of LOC120103158 [ExTRI; PMID 19416861, 22509910]
- A0A8I6AKC1 induces transcription of LOC120103158 [ExTRI; PMID 23065153]
- A6HAA1 induces transcription of LOC120103158 [ExTRI; PMID 2495183]
- A6IUK8 induces transcription of LOC120103158 [ExTRI; PMID 21399658]
- A6JXQ0 induces transcription of LOC120103158 [ExTRI; PMID 10894164]
- Atf2 (Cyclic AMP-dependent transcription factor ATF-2) induces transcription of LOC120103158 [ExTRI; PMID 16641293]
- Bcl6 induces transcription of LOC120103158 [ExTRI; PMID 24489092]
- Cebpb (CCAAT/enhancer-binding protein beta) induces transcription of LOC120103158 [ExTRI; PMID 15878863]
- Ets2 induces transcription of LOC120103158 [ExTRI; PMID 15971268]
- F7FAC1 induces transcription of LOC120103158 [ExTRI; PMID 10037767]
- Mta2 induces transcription of LOC120103158 [ExTRI; PMID 18353770]
- Rel induces transcription of LOC120103158 [ExTRI; PMID 1542667]
- Smad7 induces transcription of LOC120103158 [ExTRI; PMID 16308570]
- Sp1 (Transcription factor Sp1) induces transcription of LOC120103158 [ExTRI; PMID 16387799]
- Tcf12 (Transcription factor 12) induces transcription of LOC120103158 [ExTRI; PMID 21498520]
- Thap12 induces transcription of LOC120103158 [ExTRI; PMID 20061403]
- Usf2 induces transcription of LOC120103158 [ExTRI; PMID 17446190]
- Znf143 (Zinc finger protein 143) induces transcription of LOC120103158 [ExTRI; PMID 7797467]
- Transcription factors without a cited paper, each regulates transcription of LOC120103158: A0A8I5ZMQ8, A6IHU9, Foxa1, Tfap2c [PAZAR, DoRothEA confidence D]; A0A8I6AEB9, Hes1 [ReMap, DoRothEA confidence D]; Ebf1 [ENCODE-proximal]